Riboflavin biosynthesis in Bacillus infantis NRRL B-14911

Class: Cofactor biosynthesis. Proteins placed by automatic annotation (unreviewed entries).

Sub-pathway: 2-hydroxy-3-oxobutyl phosphate from D-ribulose 5-phosphate
Step 1 of 1: 3,4-dihydroxy-2-butanone-4-phosphate synthase (EC 4.1.99.12); GTP cyclohydrolase II (EC 3.5.4.25). Genes: ribBA (N288_15935, U5LED6)
  D-ribulose 5-phosphate = (2S)-2-hydroxy-3-oxobutyl phosphate + formate + H(+) [RHEA:18457]
  GTP + 4 H2O = 2,5-diamino-6-hydroxy-4-(5-phosphoribosylamino)-pyrimidine + formate + 2 phosphate + 3 H(+) [RHEA:23704]

Sub-pathway: 5-amino-6-(D-ribitylamino)uracil from GTP
Step 2 of 4: diaminohydroxyphosphoribosylaminopyrimidine deaminase (EC 3.5.4.26); 5-amino-6-(5-phosphoribosylamino)uracil reductase (EC 1.1.1.193). Genes: N288_15945 (U5LCC7)
  2,5-diamino-6-hydroxy-4-(5-phosphoribosylamino)-pyrimidine + H2O + H(+) = 5-amino-6-(5-phospho-D-ribosylamino)uracil + NH4(+) [RHEA:21868]
  5-amino-6-(5-phospho-D-ribitylamino)uracil + NADP(+) = 5-amino-6-(5-phospho-D-ribosylamino)uracil + NADPH + H(+) [RHEA:17845]

Sub-pathway: riboflavin from 2-hydroxy-3-oxobutyl phosphate and 5-amino-6-(D-ribitylamino)uracil
Step 1 of 2: 6,7-dimethyl-8-ribityllumazine synthase (EC 2.5.1.78). Genes: ribH (N288_15930, U5LC83)
  (2S)-2-hydroxy-3-oxobutyl phosphate + 5-amino-6-(D-ribitylamino)uracil = 6,7-dimethyl-8-(1-D-ribityl)lumazine + phosphate + 2 H2O + H(+) [RHEA:26152]
